Viral life cycle - HIV-1 - Rahnella victoriana
KEGG pathway rvc03250
Organism: Rahnella victoriana (Prokaryotes > Bacteria > Enterobacteria > Rahnella)
The steps and any description are KEGG's general ones. This genome's genes are matched to them by orthology.
Class: Genetic Information Processing > Information processing in viruses

## Genes
  ppiA (J9880_09160): peptidylprolyl isomerase A [K03767; EC 5.2.1.8]
